Glutamine biosynthesis in Haematospirillum jordaniae H5569

Genome GCF_001611975.1 (Alphaproteobacteria); 6 of 6 orthologous groups present.

- GdhA, Glutamate dehydrogenase (COG0334; EC 1.4.1.2;EC 1.4.1.4): AY555_RS04740 (WP_066134094.1, 356 aa)
  L-glutamate + NAD(+) + H2O = 2-oxoglutarate + NH4(+) + NADH + H(+); L-glutamate + NADP(+) + H2O = 2-oxoglutarate + NH4(+) + NADPH + H(+)
- GlnA, Glutamine synthetase (COG0174; EC 6.3.1.2): AY555_RS07280 (WP_066136764.1, 434 aa), AY555_RS11255 (WP_066137346.1, 469 aa)
  L-glutamate + NH4(+) + ATP = L-glutamine + ADP + phosphate + H(+)
- GltB1, Glutamate synthase domain 1 (COG0067; EC 1.4.1.13): AY555_RS03915 (WP_066133716.1, 1517 aa)
  2 L-glutamate + NADP(+) = L-glutamine + 2-oxoglutarate + NADPH + H(+)
- GltB2, Glutamate synthase domain 2 (COG0069; EC 1.4.1.13): AY555_RS03915 (WP_066133716.1, 1517 aa)
  2 L-glutamate + NADP(+) = L-glutamine + 2-oxoglutarate + NADPH + H(+)
- GltB3, Glutamate synthase domain 3 (COG0070; EC 1.4.1.13): AY555_RS03915 (WP_066133716.1, 1517 aa)
  2 L-glutamate + NADP(+) = L-glutamine + 2-oxoglutarate + NADPH + H(+)
- GltD, NADPH-dependent glutamate synthase small chain (COG0493; EC 1.4.1.13): AY555_RS03910 (WP_066133713.1, 486 aa)
  2 L-glutamate + NADP(+) = L-glutamine + 2-oxoglutarate + NADPH + H(+)
